# DNA replication - Allosphingosinicella flava
KEGG pathway sflv03030
Organism: Allosphingosinicella flava (Prokaryotes > Bacteria > Alphaproteobacteria > Allosphingosinicella)
Derived from the reference map by orthology, which does not show that the pathway is active here.
Class: Genetic Information Processing > Replication and repair

Genes:
  dnaQ (IC614_09405): DNA polymerase III subunit epsilon [K02342; EC 2.7.7.7]
  dnaE (IC614_04520): DNA polymerase III subunit alpha [K02337; EC 2.7.7.7]
  IC614_04400: DNA polymerase III subunit gamma/tau [K02343; EC 2.7.7.7]
  IC614_03660: DNA polymerase III subunit delta' [K02341; EC 2.7.7.7]
  holA (IC614_09330): DNA polymerase III subunit delta [K02340; EC 2.7.7.7]
  IC614_03415: DNA polymerase III subunit chi [K02339; EC 2.7.7.7]
  IC614_09785: DNA polymerase III subunit beta [K02338; EC 2.7.7.7]
  IC614_05425: replicative DNA helicase [K02314; EC 5.6.2.3]
  IC614_03955: DNA primase [K02316; EC 2.7.7.101]
  ssb (IC614_02865): single-stranded DNA-binding protein [K03111]
  ssb (IC614_10105): single-stranded DNA-binding protein [K03111]
  rnhA (IC614_04750): ribonuclease HI [K03469; EC 3.1.26.4]
  IC614_00490: ribonuclease HII [K03470; EC 3.1.26.4]
  polA (IC614_09150): DNA polymerase I [K02335; EC 2.7.7.7]
  ligA (IC614_07250): NAD-dependent DNA ligase LigA [K01972; EC 6.5.1.2]
